Organism: Streptomyces violaceusniger. Proteins placed by automatic annotation (unreviewed entries).

Other members. Genes: pup (SVIO_029440, A0A4D4KSK4), prcA (SVIO_029410, A0A4D4L123)

Pathway: proteasomal Pup-dependent pathway (protein degradation) in Streptomyces violaceusniger.
